# Rasgrf2
Organism: Mus musculus (translated from human by orthology)
Evidence: text mining, prediction, high-throughput screens or automatic expansion of pathway diagrams; not curated as such by hand
Identifier: P70392
Protein name: Ras-specific guanine nucleotide-releasing factor 2

Text-mined or predicted regulation:
Transcription factors without a cited paper, each regulates transcription of Rasgrf2: Cebpa, Ctcf, Egr1, Foxa1, Gata2, Gata3, Hnf4a, Mitf, Runx1, Sox2 [PAZAR, DoRothEA confidence D]; Ets1 [ARACNe-GTEx, PAZAR, DoRothEA confidence D]; Hnf1b [ReMap, DoRothEA confidence D]